Secondary metabolism > terpenoids > carotenoid biosynthesis > xanthophylls > carotenoid hydroxylase activities
Digitaria exilis, MapMan bin assignment (PLAZA 5.0)

Identifier: 9.1.6.2.1
Parent bin: Secondary metabolism > terpenoids > carotenoid biosynthesis > xanthophylls
Child terms with annotated genes: Secondary metabolism > terpenoids > carotenoid biosynthesis > xanthophylls > carotenoid hydroxylase activities > carotenoid beta-ring hydroxylase (BCH) (4); Secondary metabolism > terpenoids > carotenoid biosynthesis > xanthophylls > carotenoid hydroxylase activities > carotenoid beta-ring hydroxylase (LUT5) (2); Secondary metabolism > terpenoids > carotenoid biosynthesis > xanthophylls > carotenoid hydroxylase activities > carotenoid hydroxylase (2)

Secondary metabolism > terpenoids > carotenoid biosynthesis > xanthophylls > carotenoid hydroxylase activities > carotenoid beta-ring hydroxylase (BCH) (4):
- Dexi7B01G0017040
- Dexi9B01G0048030
- Dexi7A01G0016450
- Dexi9A01G0048600

Secondary metabolism > terpenoids > carotenoid biosynthesis > xanthophylls > carotenoid hydroxylase activities > carotenoid beta-ring hydroxylase (LUT5) (2):
Dexi1A01G0031520, Dexi1B01G0030490

Secondary metabolism > terpenoids > carotenoid biosynthesis > xanthophylls > carotenoid hydroxylase activities > carotenoid hydroxylase (2):
- Dexi1A01G0005840
- Dexi1B01G0005530
